EMBL GEMs Roseovarius mucosus SMR3: Aromatic Compound degradation
Organism: Roseovarius mucosus SMR3
7 reactions and 6 genes.
The model file names no subsystems; reactions are grouped by the subsystem or pathway that their identifiers have in BiGG, VMH, KEGG or MetaCyc, so a group may be only a fragment of its pathway.

reaction | equation | compartment | EC | gene rule | PMID
Benzoylsuccinyl-CoA thiolase | CoA + 4 H+ + O-Succinylbenzoyl-CoA <=> Succinyl-CoA + Benzoyl-CoA | cytosol | - | - | -
Benzyl alcohol dehydrogenase | NAD+ + Benzyl alcohol <=> H+ + NADH + Benzaldehyde | cytosol | 1.1.1.90 | WP_081508094.1 | -
Benzaldehyde dehydrogenase | H2O + NAD+ + Benzaldehyde => 2 H+ + NADH + Benzoate | cytosol | 1.2.1.29 | WP_081508607.1 | -
Benzoate CoA ligase | ATP + CoA + 4 H+ + Benzoate => AMP + Diphosphate + Benzoyl-CoA | cytosol | 6.2.1.25 | WP_081506397.1 | -
VNDH 2 | H2O + NAD+ + 4-Hydroxybenzaldehyde => 4-Hydroxybenzoate + 2 H+ + NADH | cytosol | 1.2.1.64 | WP_081508607.1 | -
4-hydroxybenzoate--coenzyme A ligase | 4-Hydroxybenzoate + ATP + CoA => AMP + Diphosphate + 4 hydroxybenoyl CoA | cytosol | 6.2.1.27 | WP_081506397.1 | -
4-hydroxybenzoylCoA reducatse | 6 H+ + 4 hydroxybenoyl CoA + Ferredoxin (reduced form 4:2) => H2O + Benzoyl-CoA + Ferredoxin (oxidized form 4:2) | cytosol | - | WP_008280774.1 and WP_081506058.1 and WP_081506059.1 | -

Genes: WP_008280774.1, WP_081506058.1, WP_081506059.1, WP_081506397.1, WP_081508094.1, WP_081508607.1